Glutathione biosynthesis in Neodiprion lecontei

Class: Sulfur metabolism. Proteins placed by automatic annotation (unreviewed entries).

Sub-pathway: glutathione from L-cysteine and L-glutamate
Step 1 of 2: glutamate--cysteine ligase (EC 6.3.2.2). Genes: LOC107221878 (A0A6J0BRJ5)
  L-cysteine + L-glutamate + ATP = gamma-L-glutamyl-L-cysteine + ADP + phosphate + H(+) [RHEA:13285]
Step 2 of 2: glutathione synthase (EC 6.3.2.3). Genes: LOC107218996 (A0A6J0BC88), LOC107216832 (A0A6J0C1D5)
  gamma-L-glutamyl-L-cysteine + glycine + ATP = glutathione + ADP + phosphate + H(+) [RHEA:13557]
  gamma-L-glutamyl-(2S)-2-aminobutanoate + glycine + ATP = ophthalmate + ADP + phosphate + H(+) [RHEA:72075]

Not placed at a step:
Other members. Genes: LOC107220709 (A0A6J0BJY8)
